# Glycerophospholipid metabolism - Brucella microti
KEGG pathway bmr00564
Organism: Brucella microti (Prokaryotes > Bacteria > Alphaproteobacteria > Brucella)
The steps and any description are KEGG's general ones. This genome's genes are matched to them by orthology.
Class: Metabolism > Lipid metabolism

Phosphatidylcholine (PC) biosynthesis, PE => PC (module M00091, complete in this genome)
1) Phosphatidylethanolamine => Phosphatidyl-N-methylethanolamine. S-Adenosyl-L-methionine + Phosphatidylethanolamine <=> S-Adenosyl-L-homocysteine + Phosphatidyl-N-methylethanolamine (R02056, EC 2.1.1.17). Catalysed by phosphatidylethanolamine/phosphatidyl-N-methylethanolamine N-methyltransferase: pmtA (BMI_I2149).
2) Phosphatidyl-N-methylethanolamine => Phosphatidyl-N-dimethylethanolamine. S-Adenosyl-L-methionine + Phosphatidyl-N-methylethanolamine <=> S-Adenosyl-L-homocysteine + Phosphatidyl-N-dimethylethanolamine (R03424, EC 2.1.1.71). Catalysed by phosphatidylethanolamine/phosphatidyl-N-methylethanolamine N-methyltransferase: pmtA.
3) Phosphatidyl-N-dimethylethanolamine => Phosphatidylcholine. S-Adenosyl-L-methionine + Phosphatidyl-N-dimethylethanolamine <=> S-Adenosyl-L-homocysteine + Phosphatidylcholine (R01320, EC 2.1.1.71). Catalysed by phosphatidylethanolamine/phosphatidyl-N-methylethanolamine N-methyltransferase: pmtA.

Phosphatidylethanolamine (PE) biosynthesis, PA => PS => PE (module M00093, complete in this genome)
1) Phosphatidate => CDP-diacylglycerol. CTP + Phosphatidate <=> Diphosphate + CDP-diacylglycerol (R01799, EC 2.7.7.41). Catalysed by phosphatidate cytidylyltransferase: cdsA (BMI_I1168).
2) CDP-diacylglycerol => Phosphatidylserine. CDP-diacylglycerol + L-Serine <=> CMP + Phosphatidylserine (R01800, EC 2.7.8.8). Catalysed by CDP-diacylglycerol---serine O-phosphatidyltransferase: pssA (BMI_I447).
3) Phosphatidylserine => Phosphatidylethanolamine. Phosphatidylserine <=> Phosphatidylethanolamine + CO2 (R02055, EC 4.1.1.65). Catalysed by phosphatidylserine decarboxylase: BMI_I446.

Further reactions
- 1,2-Diacyl-sn-glycerol => Phosphatidate. ATP + 1,2-Diacyl-sn-glycerol <=> ADP + Phosphatidate (R02240, EC 2.7.1.107). Catalysed by diacylglycerol kinase (ATP): dgkA (BMI_I1016).
- sn-Glycerol 3-phosphate <=> Glycerone phosphate. sn-Glycerol 3-phosphate + NAD+ <=> Glycerone phosphate + NADH + H+ (R00842, EC 1.1.1.94). Catalysed by glycerol-3-phosphate dehydrogenase (NAD(P)+): gpsA (BMI_I1910).
- 1-Acyl-sn-glycerol 3-phosphate => Phosphatidate. Phosphatidate + CoA <=> 1-Acyl-sn-glycerol 3-phosphate + Acyl-CoA (R02241, EC 2.3.1.51). Catalysed by 1-acyl-sn-glycerol-3-phosphate acyltransferase: BMI_I2018.
- sn-Glycerol 3-phosphate <=> Glycerone phosphate. sn-Glycerol 3-phosphate + NADP+ <=> Glycerone phosphate + NADPH + H+ (R00844, EC 1.1.1.94). Catalysed by glycerol-3-phosphate dehydrogenase (NAD(P)+): gpsA.
- sn-Glycerol 3-phosphate <=> Glycerone phosphate. sn-Glycerol 3-phosphate + FAD <=> Glycerone phosphate + FADH2 (R00848, EC 1.1.5.3). Catalysed by glycerol-3-phosphate dehydrogenase: glpD (BMI_I204).
- sn-Glycerol 3-phosphate => 1-Acyl-sn-glycerol 3-phosphate. Acyl phosphate + sn-Glycerol 3-phosphate <=> 1-Acyl-sn-glycerol 3-phosphate + Orthophosphate (R12241, EC 2.3.1.275). Catalysed by acyl phosphate:glycerol-3-phosphate acyltransferase: BMI_II597.
- CDP-diacylglycerol => Phosphatidylglycerophosphate. CDP-diacylglycerol + sn-Glycerol 3-phosphate <=> CMP + Phosphatidylglycerophosphate (R01801, EC 2.7.8.5). Catalysed by CDP-diacylglycerol---glycerol-3-phosphate 3-phosphatidyltransferase: pgsA (BMI_I693).
- Phosphatidylglycerol => Cardiolipin. 2 Phosphatidylglycerol <=> Cardiolipin + Glycerol (R07390, EC 2.7.8.-). Catalysed by cardiolipin synthase A/B: cls (BMI_II1061).
- CDP-diacylglycerol => Phosphatidylcholine. CDP-diacylglycerol + Choline <=> CMP + Phosphatidylcholine (R05794, EC 2.7.8.24). Catalysed by phosphatidylcholine synthase: pcs (BMI_II566).

Other genes on the map
- BMI_II48: lysophospholipase L2, putative [K01048; EC 3.1.1.5]

Modules complete in this genome
- Phosphatidylcholine (PC) biosynthesis, PE => PC (M00091)
- Phosphatidylethanolamine (PE) biosynthesis, PA => PS => PE (M00093)
